Glutathione metabolism in Pseudomonas meliae

Class: Sulfur metabolism. Proteins placed by automatic annotation (unreviewed entries).

Member: glutathione gamma-glutamate hydrolase (EC 3.4.19.13); gamma-glutamyltransferase (EC 2.3.2.2). Genes: ALO64_01171 (A0A0P9VBP3)
  glutathione + H2O = L-cysteinylglycine + L-glutamate [RHEA:28807]
  an N-terminal (5-L-glutamyl)-[peptide] + an alpha-amino acid = 5-L-glutamyl amino acid + an N-terminal L-alpha-aminoacyl-[peptide] [RHEA:23904]
  an S-substituted glutathione + H2O = an S-substituted L-cysteinylglycine + L-glutamate [RHEA:59468]
